AGORA2 Corynebacterium ureicelerivorans DSM 45051, a genome-scale metabolic model of Corynebacterium ureicelerivorans DSM 45051: subsystems with one or two reactions

Aminobenzoate degradation
1. 4-Nitrophenyl phosphate phosphohydrolase (4NTPPH2), EC 3.1.3.1, 3.1.3.2, 3.1.3.41
   4-nitrophenyl phosphate(2-) + H2O -> H+ + phosphate + 4-Hydroxynitrobenzene, p-Nitrophenol  (cytosol)
   Genes: g.244935.CDS.1719 or g.244935.CDS.749
2. Acylamide aminohydrolase (BZAMAH), EC 3.5.1.4
   Benzamide + H2O -> benzoate + Ammonium  (cytosol)
   Genes: g.244935.CDS.1800

Fatty acid oxidation
1. acetyl-CoA C-acyltransferase (butanoyl-CoA) (r) (ACACT2r), EC 2.3.1.16
   Acetyl-CoA + Butanoyl-CoA <-> 3-Oxohexanoyl-CoA + CoA  (cytosol)
   Genes: g.244935.CDS.887
2. Malonyl Coenzyme A-Acp Transacylase (MCOATA), EC 2.3.1.85
   acyl carrier protein + Malonyl-CoA <-> CoA + Malonyl-[acyl-carrier protein]  (cytosol)
   Genes: g.244935.CDS.1482

Nucleotide sugar metabolism
1. Glucose-1-Phosphate Thymidylyltransferase (G1PTT), EC 2.7.7.24
   dTTP + D-Glucose 1-phosphate + H+ -> dTDP-glucose(2-) + Diphosphate  (cytosol)
   Genes: g.244935.CDS.751
2. DTDPglucose 4, 6-Dehydratase (TDPGDH), EC 4.2.1.46
   dTDP-glucose(2-) -> dTDP-4-dehydro-6-deoxy-alpha-D-glucose(2-) + H2O  (cytosol)
   Genes: g.244935.CDS.441

Ascorbate and aldarate metabolism
1. galactarate dehydratase (GALCTD), EC 4.2.1.42
   D-Galactarate -> 5-Dehydro-4-deoxy-D-glucarate + H2O  (cytosol)
   Genes: g.244935.CDS.441

tRNA Charging
1. glutamyl-tRNA reductase (GLUTRR), EC 1.2.1.70
   L-Glutamyl-tRNA(Glu) + H+ + NADPH -> L-Glutamate 1-semialdehyde + NADP+ + tRNA (Glu)  (cytosol)
   Genes: g.244935.CDS.996
2. Glutamyl-tRNA synthetase (GLUTRS), EC 6.1.1.17
   ATP + L-glutamate + tRNA (Glu) -> AMP + L-Glutamyl-tRNA(Glu) + Diphosphate  (cytosol)
   Genes: g.244935.CDS.1457

Tetrahydrobiopterin metabolism
1. GTP Cyclohydrolase I (GTPCI), EC 3.5.4.16
   GTP + H2O -> 7,8-dihydroneopterin 3-triphosphate(4-) + Formate + H+  (cytosol)
   Genes: g.244935.CDS.1723

Miscellaneous
1. Carboxylic Acid Dissociation (H2CO3D), EC 4.2.1.1
   CO2 + H2O <-> H+ + Bicarbonate  (cytosol)
   Genes: g.244935.CDS.1428
2. Peroxidase (Multiple Substrates) (PRDX), EC 1.11.1.21, 1.11.1.6, 1.11.1.7
   Hydrogen peroxide + methanol -> formaldehyde + 2 H2O  (cytosol)
   Genes: g.244935.CDS.196

Lipopolysaccharide biosynthesis
1. 3-deoxy-manno-octulosonate cytidylyltransferase (KDOCT2), EC 2.7.7.38
   CTP + 3-Deoxy-D-manno-2-octulosonate -> CMP-3-deoxy-D-manno-octulosonate + Diphosphate  (cytosol)
   Genes: g.244935.CDS.1394
2. dTDP-4-dehydrorhamnose reductase, reversible (TDPDRRr), EC 1.1.1.133
   dTDP-4-dehydro-6-deoxy-L-mannose(2-) + H+ + NADPH <-> dTDP-L-rhamnose + NADP+  (cytosol)
   Genes: g.244935.CDS.277 or g.244935.CDS.277

Nitrogen metabolism
1. nitric oxide dioxygenase (NODOx), EC 1.14.12.17
   NADH + 2 Nitric oxide + 2 O2 -> H+ + NAD+ + 2 Nitrate  (cytosol)
   Genes: g.244935.CDS.2078
2. nitric oxide dioxygenase (NODOy), EC 1.14.12.17
   NADPH + 2 Nitric oxide + 2 O2 -> H+ + NADP+ + 2 Nitrate  (cytosol)
   Genes: g.244935.CDS.2078

Aminophosphonate metabolism
1. phosphonoacetaldehyde hydrolase (PACTH), EC 3.11.1.1
   H2O + Phosphonoacetaldehyde -> Acetaldehyde + phosphate  (cytosol)
   Genes: g.244935.CDS.662

Oxidative phosphorylation
1. Inorganic Diphosphatase (PPA), EC 3.6.1.1
   H2O + Diphosphate -> H+ + 2 phosphate  (cytosol)
   Genes: g.244935.CDS.1119

Others
1. NADPH protein-disulfide oxidoreductase (PRODTHLOX)
   NADP+ + Protein dithiol <-> H+ + NADPH + Protein disulfide  (cytosol)
   Genes: g.244935.CDS.1831 or g.244935.CDS.2046 or g.244935.CDS.2122 or g.244935.CDS.1034 or g.244935.CDS.1427
2. Peptide-methionine thioredoxin-disulfide S-oxidoreductase (TRDOXOX)
   H2O + Peptide-L-methionine + Oxidized thioredoxin <-> Peptide-L-methionine (R)-S-oxide + Reduced thioredoxin  (cytosol)
   Genes: g.244935.CDS.1353

Vitamin A metabolism
1. Retinol Dehydrogenase (All-Trans) (RDH1), EC 1.1.1.1, 1.1.1.105
   NAD+ + All-trans-Retinol <-> H+ + NADH + All-trans-Retinal  (cytosol)
   Genes: g.244935.CDS.772 or g.244935.CDS.2092

Bile acid synthesis
1. Palmitoyl Coenzyme A Hydrolase (RE1834C)
   choloyl-CoA(4-) + H2O -> Cholate + CoA + H+  (cytosol)
   Genes: g.244935.CDS.722
2. Alcohol Dehydrogenase Bile Acid Biosynthesis (r0739)
   NAD+ + 5beta-cholestane-3alpha,7alpha,26-triol <-> H+ + NADH + 3alpha,7alpha-dihydroxy-5beta-cholestan-26-al  (cytosol)
   Genes: g.244935.CDS.772 or g.244935.CDS.2092

CoA catabolism
1. ATP:Pantothenate 4-Phosphotransferase (r0679), EC 2.7.1.33
   N-[(R)-pantothenoyl]-L-cysteinate + ATP <-> N-((R)-4-Phosphopantothenoyl)-L-cysteine + ADP + H+  (cytosol)
   Genes: g.244935.CDS.71